XMP biosynthesis via de novo pathway in Pseudomonas taiwanensis

Class: Purine metabolism. Proteins placed by automatic annotation (unreviewed entries).

Sub-pathway: XMP from IMP
Step 1 of 1: IMP dehydrogenase (EC 1.1.1.205). Genes: guaB (ICN73_01235, A0A7L9GGW6)
  IMP + NAD(+) + H2O = XMP + NADH + H(+) [RHEA:11708]
